EMBL GEMs Virgibacillus halodenitrificans PDB F2: Anaplerotic Reactions
Organism: Virgibacillus halodenitrificans PDB F2
7 reactions and 7 genes.
The model file names no subsystems; reactions are grouped by the subsystem or pathway that their identifiers have in BiGG, VMH, KEGG or MetaCyc, so a group may be only a fragment of its pathway.

reaction | equation | compartment | EC | gene rule | PMID
Isocitrate lyase | Isocitrate → Glyoxylate + Succinate | cytosol | 4.1.3.1 | aceA [WP_071649268_1] | -
Malate synthase | Acetyl-CoA + Glyoxylate + H2O → Coenzyme A + H+ + L-Malate | cytosol | 2.3.3.9 | aceB [WP_071650006_1] | -
Malic enzyme (NAD) | L-Malate + Nicotinamide adenine dinucleotide → CO2 + Nicotinamide adenine dinucleotide - reduced + Pyruvate | cytosol | 1.1.1.39 | BME96_RS07660 [WP_019378600_1] | -
Malic enzyme (NADP) | L-Malate + Nicotinamide adenine dinucleotide phosphate → CO2 + Nicotinamide adenine dinucleotide phosphate - reduced + Pyruvate | cytosol | 1.1.1.40 | BME96_RS07660 [WP_019378600_1] | -
Inorganic diphosphatase | H2O + Diphosphate → H+ + 2 Phosphate | cytosol | 3.6.1.1 | BME96_RS03515 [WP_071648277_1] or BME96_RS07625 [WP_071648799_1] | -
Phosphoenolpyruvate carboxylase | CO2 + H2O + Phosphoenolpyruvate → H+ + Oxaloacetate + Phosphate | cytosol | 4.1.1.31 | ppc [WP_071649880_1] | -
Phosphoenolpyruvate carboxykinase | ATP + Oxaloacetate → ADP + CO2 + Phosphoenolpyruvate | cytosol | 4.1.1.49 | pckA [WP_071649174_1] | -